Organism: Solanum tuberosum
Source: MapMan bin assignment (Mercator4 v7, UniTato)

Genes assigned to this bin (2):
- Soltu.DM.03G021160
- Soltu.DM.06G028320

MapMan bin: Vesicle trafficking > autophagosome formation > initiation > ATG1-ATG13 kinase complex > accessory component *(ATG13)
Identifier: 22.9.1.1.2
Parent bin: Vesicle trafficking > autophagosome formation > initiation > ATG1-ATG13 kinase complex
